Proteasomal Pup-dependent pathway in Kocuria tytonicola

Class: Protein degradation. Proteins placed by automatic annotation (unreviewed entries).

Other members. Genes: pafA (EAE32_08000, A0A3L9L9J1), pup (EAE32_08005, A0A3L9LWQ9)
